L-tryptophan biosynthesis in Albugo candida

Class: Amino-acid biosynthesis. Proteins placed by automatic annotation (unreviewed entries).

Sub-pathway: L-tryptophan from chorismate
Step 4 of 5: indole-3-glycerol-phosphate synthase (EC 4.1.1.48); phosphoribosylanthranilate isomerase (EC 5.3.1.24). Genes: BN9_130530 (A0A024GUX5), BN9_130500 (A0A024GVD3), BN9_130550 (A0A024GVD7), BN9_130510 (A0A024GVH8), BN9_130520 (A0A024GVR9), BN9_130540 (A0A024GW02)
  1-(2-carboxyphenylamino)-1-deoxy-D-ribulose 5-phosphate + H(+) = (1S,2R)-1-C-(indol-3-yl)glycerol 3-phosphate + CO2 + H2O [RHEA:23476]
  N-(5-phospho-beta-D-ribosyl)anthranilate = 1-(2-carboxyphenylamino)-1-deoxy-D-ribulose 5-phosphate [RHEA:21540]
Step 5 of 5: tryptophan synthase (EC 4.2.1.20). Genes: BN9_118330 (A0A024GTF5)
  (1S,2R)-1-C-(indol-3-yl)glycerol 3-phosphate + L-serine = D-glyceraldehyde 3-phosphate + L-tryptophan + H2O [RHEA:10532]

Not placed at a step:
Other members. Genes: BN9_080070 (A0A024GL32)
